# Biosynthesis of unsaturated fatty acids - Gordonia otitidis
KEGG pathway goi01040
Organism: Gordonia otitidis (Prokaryotes > Bacteria > Actinomycetota > Gordonia)
The steps and any description are KEGG's general ones. This genome's genes are matched to them by orthology.
Class: Metabolism > Lipid metabolism

Reactions:
- (6Z,9Z,12Z,15Z,18Z,21Z)-Tetracosahexaenoyl-CoA => (2E,6Z,9Z,12Z,15Z,18Z,21Z)-Tetracosaheptaenoyl-CoA. (6Z,9Z,12Z,15Z,18Z,21Z)-Tetracosahexaenoyl-CoA + Oxygen <=> (2E,6Z,9Z,12Z,15Z,18Z,21Z)-Tetracosaheptaenoyl-CoA + Hydrogen peroxide (R07934, EC 1.3.3.6). Catalysed by acyl-CoA oxidase: LK459_14255.
- (6Z,9Z,12Z,15Z,18Z)-Tetracosapentaenoyl-CoA => (2E,6Z,9Z,12Z,15Z,18Z)-Tetracosahexaenoyl-CoA. (6Z,9Z,12Z,15Z,18Z)-Tetracosapentaenoyl-CoA + Oxygen <=> (2E,6Z,9Z,12Z,15Z,18Z)-Tetracosahexaenoyl-CoA + Hydrogen peroxide (R07950, EC 1.3.3.6). Catalysed by acyl-CoA oxidase: LK459_14255.
- Palmitoyl-CoA => Hexadecanoic acid. Palmitoyl-CoA + H2O <=> CoA + Hexadecanoic acid (R01274, EC 3.1.2.20). Catalysed by acyl-CoA thioesterase II: LK459_19785, LK459_22405.
- Octadecanoyl-[acyl-carrier protein] => Oleoyl-[acyl-carrier protein]. Octadecanoyl-[acyl-carrier protein] + 2 Reduced ferredoxin + Oxygen + 2 H+ <=> Oleoyl-[acyl-carrier protein] + 2 Oxidized ferredoxin + 2 H2O (R03370, EC 1.14.19.2). Catalysed by acyl-[acyl-carrier protein] desaturase: LK459_00030, LK459_02380, LK459_04745.
- Links Stearoyl-CoA and Oleoyl-CoA. Stearoyl-CoA + NADPH + H+ + Oxygen <=> Oleoyl-CoA + NADP+ + 2 H2O (R12048, EC 1.14.19.-). Catalysed by NADPH-dependent stearoyl-CoA 9-desaturase: LK459_02940, LK459_16585, LK459_08735, LK459_16590; stearoyl-CoA 9-desaturase NADPH oxidoreductase: LK459_02935, LK459_08740, LK459_16570.
